Organism: Psilocybe cf. subviscida. Proteins placed by automatic annotation (unreviewed entries).

Sub-pathway: acetoacetate from (S)-3-hydroxy-3-methylglutaryl-CoA
Step 1 of 1: hydroxymethylglutaryl-CoA lyase (EC 4.1.3.4). Genes: D9619_010424 (A0A8H5ASC2)
  (3S)-3-hydroxy-3-methylglutaryl-CoA = acetoacetate + acetyl-CoA [RHEA:24404]

Pathway: (S)-3-hydroxy-3-methylglutaryl-CoA degradation (metabolic intermediate metabolism) in Psilocybe cf. subviscida.
